A KEGG organism pathway
Organism: Komagataeibacter oboediens (Prokaryotes > Bacteria > Alphaproteobacteria > Komagataeibacter)
Projected from a reference pathway through KEGG orthologs, so not all of it need apply to this organism.

Reactions
- 5-Hydroxy-L-tryptophan => Serotonin. 5-Hydroxy-L-tryptophan <=> Serotonin + CO2 (R02701, EC 4.1.1.28). Catalysed by aromatic-L-amino-acid/L-tryptophan decarboxylase: LV478_16190.
- L-Tryptophan => Tryptamine. L-Tryptophan <=> Tryptamine + CO2 (R00685, EC 4.1.1.105, 4.1.1.28). Catalysed by aromatic-L-amino-acid/L-tryptophan decarboxylase: LV478_16190.
- 3-Hydroxyanthranilate => Cinnavalininate. 2 3-Hydroxyanthranilate + 4 Oxygen <=> Cinnavalininate + 2 Superoxide + 2 Hydrogen peroxide + 2 H+ (R02670, EC 1.11.1.6). Catalysed by catalase: LV478_12335.
- 3-Indoleacetonitrile => Indole-3-acetate. 3-Indoleacetonitrile + 2 H2O <=> Indole-3-acetate + Ammonia (R03093, EC 3.5.5.1). Catalysed by nitrilase: LV478_01220, LV478_00285.
- 2-Oxoadipate => Glutaryl-CoA. 2-Oxoadipate + CoA + NAD+ <=> Glutaryl-CoA + CO2 + NADH + H+ (R01933, EC 1.2.1.-). Catalysed by dihydrolipoyl dehydrogenase: lpdA (LV478_06365), lpdA (LV478_15140); 2-oxoglutarate dehydrogenase E2 component (dihydrolipoamide succinyltransferase): odhB (LV478_06360).
- 5-Hydroxykynurenine => 5-Hydroxykynurenamine. 5-Hydroxykynurenamine + CO2 <=> 5-Hydroxykynurenine (R04909, EC 4.1.1.28). Catalysed by aromatic-L-amino-acid/L-tryptophan decarboxylase: LV478_16190.

The pathway described above: Tryptophan metabolism - Komagataeibacter oboediens
KEGG pathway koi00380
Class: Metabolism > Amino acid metabolism
